Organism: Allium sativum
Source: MapMan bin assignment (PLAZA 5.0)

Genes assigned to this bin (1):
- Asa1G00730

MapMan bin: Cytoskeleton organisation > actin and tubulin folding > post-CCT Tubulin folding pathway > TFC tubulin folding cofactors > cofactor (TFC-A)
Identifier: 20.3.3.1.1
Parent bin: Cytoskeleton organisation > actin and tubulin folding > post-CCT Tubulin folding pathway > TFC tubulin folding cofactors
